Glycine, serine and threonine metabolism in Dickeya dadantii 3937
Subsystem of KBase model GCF_000147055.1, a genome-scale metabolic model of Dickeya dadantii 3937. It holds 26 reactions and 32 genes.
The model file names no subsystems; reactions are grouped by the subsystem or pathway that their identifiers have in BiGG, VMH, KEGG or MetaCyc, so a group may be only a fragment of its pathway.

- ATP + L-Aspartate <=> ADP + 4-Phospho-L-aspartate in the cytosol. ATP:L-aspartate 4-phosphotransferase (EC 2.7.2.4), encoded by DDA3937_RS19020 and DDA3937_RS00955 and DDA3937_RS18415.
- NADPH + H+ + 4-Phospho-L-aspartate => NADP + Phosphate + L-Aspartate4-semialdehyde in the cytosol. L-Aspartate-4-semialdehyde:NADP+ oxidoreductase (phosphorylating) (EC 1.2.1.11), encoded by DDA3937_RS19765.
- NAD + L-Homoserine <=> NADH + H+ + L-Aspartate4-semialdehyde in the cytosol. L-Homoserine:NAD+ oxidoreductase (EC 1.1.1.3), encoded by DDA3937_RS00955 and DDA3937_RS18415.
- NADP + L-Homoserine <=> NADPH + H+ + L-Aspartate4-semialdehyde in the cytosol. L-Homoserine:NADP+ oxidoreductase (EC 1.1.1.3), encoded by DDA3937_RS00955 and DDA3937_RS18415.
- ATP + Glycerate <=> ADP + H+ + 3-Phosphoglycerate in the cytosol. ATP:(R)-glycerate 3-phosphotransferase (EC 2.7.1.31), encoded by DDA3937_RS17030.
- NAD + 3-Phosphoglycerate <=> NADH + H+ + 3-Phosphonooxypyruvate in the cytosol. 3-Phospho-D-glycerate:NAD+ 2-oxidoreductase (EC 1.1.1.95), encoded by DDA3937_RS18480 and DDA3937_RS07900 and DDA3937_RS18695 and DDA3937_RS05020.
- 2-Oxoglutarate + phosphoserine <=> L-Glutamate + 3-Phosphonooxypyruvate in the cytosol. 3-Phosphoserine:2-oxoglutarate aminotransferase (EC 2.6.1.52), encoded by DDA3937_RS21200 and DDA3937_RS09670.
- NADP + Glycerate <=> NADPH + H+ + Hydroxypyruvate in the cytosol. D-Glycerate:NADP+ 2-oxidoreductase (EC 1.1.1.79, 1.1.1.81), encoded by DDA3937_RS21080.
- Pyruvate + L-Serine <=> L-Alanine + Hydroxypyruvate in the cytosol. L-Serine:pyruvate aminotransferase (EC 2.6.1.51), encoded by DDA3937_RS16640.
- NAD + Glycerate <=> NADH + H+ + Hydroxypyruvate in the cytosol. D-Glycerate:NAD+ 2-oxidoreductase (EC 1.1.1.26, 1.1.1.29, 1.1.1.81), encoded by DDA3937_RS21080.
- ATP + L-Homoserine <=> ADP + H+ + O-Phospho-L-homoserine in the cytosol. ATP:L-homoserine O-phosphotransferase (EC 2.7.1.39), encoded by DDA3937_RS18410.
- H2O + O-Phospho-L-homoserine => Phosphate + L-Threonine in the cytosol. O-phospho-L-homoserine phosphate-lyase (adding water;L-threonine-forming) (EC 4.2.3.1, 4.2.99.2), encoded by DDA3937_RS18405.
- L-Threonine => NH3 + 2-Oxobutyrate in the cytosol. L-threonine ammonia-lyase (2-oxobutanoate-forming) (EC 4.3.1.19), encoded by DDA3937_RS20150.
- NAD + L-Threonine <=> NADH + H+ + L-2-Amino-acetoacetate in the cytosol. L-Threonine:NAD+ oxidoreductase (EC 1.1.1.103), encoded by DDA3937_RS20430.
- Acetyl-CoA + Glycine <=> CoA + L-2-Amino-acetoacetate in the cytosol. Acetyl-CoA:glycine C-acetyltransferase (EC 2.3.1.29), encoded by DDA3937_RS20435.
- H2O + phosphoserine => Phosphate + L-Serine in the cytosol. O-phospho-L-serine phosphohydrolase (EC 3.1.3.3), encoded by DDA3937_RS05365 and DDA3937_RS02425.
- L-Serine => NH3 + Pyruvate in the cytosol. L-serine ammonia-lyase (EC 4.2.1.13, 4.3.1.17, 4.3.1.19), encoded by DDA3937_RS15120 and DDA3937_RS11265.
- H2O + Glycine + 5-10-Methylenetetrahydrofolate <=> L-Serine + Tetrahydrofolate in the cytosol. 5,10-Methylenetetrahydrofolate:glycine hydroxymethyltransferase (EC 2.1.2.1), encoded by DDA3937_RS15600.
- L-Serine + Indoleglycerol phosphate => H2O + L-Tryptophan + Glyceraldehyde3-phosphate in the cytosol. L-serine hydro-lyase [adding 1-C-(indol-3-yl)glycerol 3-phosphate; L-tryptophan and glyceraldehyde-3-phosphate-forming] (EC 4.2.1.20), encoded by DDA3937_RS10465 and DDA3937_RS10460.
- Tetrahydrofolate + S-Aminomethyldihydrolipoylprotein => NH3 + 5-10-Methylenetetrahydrofolate + Dihydrolipolprotein in the cytosol. S-aminomethyldihydrolipoylprotein:(6S)-tetrahydrofolate aminomethyltransferase (ammonia-forming) (EC 2.1.2.10), encoded by DDA3937_RS03245 and DDA3937_RS03250.
- NAD + Dihydrolipolprotein <=> NADH + H+ + Lipoylprotein in the cytosol. dihydrolipoylprotein:NAD+ oxidoreductase (EC 1.8.1.4), encoded by DDA3937_RS17915 or (DDA3937_RS03255 and DDA3937_RS03250) or DDA3937_RS03250.
- Glycine + H+ + Lipoylprotein => CO2 + S-Aminomethyldihydrolipoylprotein in the cytosol. glycine:lipoylprotein oxidoreductase (decarboxylating and acceptor-aminomethylating) (EC 1.4.4.2), encoded by DDA3937_RS03255.
- D-Serine => NH3 + Pyruvate in the cytosol. D-serine ammonia-lyase (EC 4.3.1.18), encoded by DDA3937_RS00280.
- NAD + Choline <=> NADH + H+ + Betaine aldehyde in the cytosol. choline dehydrogenase (EC 1.1.1.1), encoded by DDA3937_RS13260.
- H2O + NAD + Betaine aldehyde => NADH + 2 H+ + BET in the cytosol. p-cumic alcohol:NAD+ oxidoreductase (EC 1.2.1.8), encoded by DDA3937_RS13265.
- H2O + NADP + Betaine aldehyde => NADPH + 2 H+ + BET in the cytosol. p-Cumic alcohol:NADP+ oxidoreductase (EC 1.2.1.8), encoded by DDA3937_RS13265.